Pathway: Protein export - Pseudogulbenkiania sp. NH8B
KEGG pathway pse03060
Organism: Pseudogulbenkiania sp. NH8B (Prokaryotes > Bacteria > Betaproteobacteria > Pseudogulbenkiania)
Genes are placed on KEGG's reference pathway by orthology. The organism may not use every step.
Class: Genetic Information Processing > Folding, sorting and degradation

## Genes
- secY (NH8B_0379): preprotein translocase, SecY subunit [K03076]
- secE (NH8B_0345): preprotein translocase, SecE subunit [K03073]
- secG (NH8B_0613): preprotein translocase, SecG subunit [K03075]
- secD (NH8B_1295): protein-export membrane protein SecD [K03072]
- secF (NH8B_1294): protein-export membrane protein SecF [K03074]
- yajC (NH8B_1296): preprotein translocase, YajC subunit [K03210]
- yidC (NH8B_4124): putative inner membrane protein translocase component YidC [K03217]
- secA (NH8B_0219): preprotein translocase, SecA subunit [K03070; EC 7.4.2.8]
- secB (NH8B_3397): protein-export protein SecB [K03071]
- ffh (NH8B_3518): signal recognition particle protein [K03106; EC 3.6.5.4]
- ftsY (NH8B_0335): signal recognition particle-docking protein FtsY [K03110]
- arsA (NH8B_2129): arsenite-activated ATPase ArsA [K01551; EC 7.3.2.7, 7.3.-.-]
- tatA (NH8B_3824): twin-arginine translocation protein, TatA/E family subunit [K03116]
- tatA (NH8B_2456): twin-arginine translocation protein, TatA/E family subunit [K03116]
- tatB (NH8B_3823): twin-arginine translocation protein, TatB subunit [K03117]
- tatC (NH8B_3822): sec-independent protein translocase, TatC subunit [K03118]
- NH8B_1578: signal peptidase I [K03100; EC 3.4.21.89]
- NH8B_0822: lipoprotein signal peptidase [K03101; EC 3.4.23.36]
